# Quorum sensing - Acholeplasma laidlawii
KEGG pathway acl02024
Organism: Acholeplasma laidlawii (Prokaryotes > Bacteria > Mycoplasmatota > Acholeplasma)
Derived from the reference map by orthology, which does not show that the pathway is active here.
Class: Cellular Processes > Cellular community - prokaryotes

Quorum sensing (QS) is a regulatory system that allows bacteria to share information about cell density and adjust gene expression accordingly. All QS bacteria produce and release chemical signal molecules called autoinducers (AIs) that increase in concentration as a function of cell density. The most commonly studied AIs belong to one of the following three categories: acylated homoserine lactones, also referred to as AI-1, used by Gram-negative bacteria; peptide signals, used by Gram-positive bacteria; and AI-2, used by both Gram-negative and Gram-positive bacteria. QS can be divided into at least 4 steps: production of AIs by the bacterial cell; release of AIs, either actively or passively, into the surrounding environment; recognition of AIs by specific receptors; and leading to changes in gene regulation once they exceed a threshold concentration. The processes controlled by QS include virulence, competence, conjugation, antibiotic production, motility, sporulation, and biofilm formation.

## Genes
- ACL_0501: ABC-type transport system, ligand-binding component [K01999]
- ACL_0497: ABC-type transport system, permease component [K01997]
- ACL_0498: ABC-type transport system, permease component [K01998]
- ACL_0499: ABC-type transport system, ATP-binding component [K01995]
- ACL_0500: ABC-type transport system, ATP-binding component [K01996]
- ribD (ACL_1106): riboflavin biosynthesis protein [K11752; EC 3.5.4.26, 1.1.1.193]
- ACL_1223: ABC-type transport system, substrat-binding component [K15580]
- ACL_1222: ABC-type transport system, permease component [K15581]
- ACL_1221: ABC-type transport system, permease component [K15582]
- ACL_1220: ABC-type transport system, ATPase component [K15583]
- ACL_1219: ABC-type transport system, ATPase component [K10823]
- ACL_1431: integral membrane protein [K03217]
- ACL_0954: probable protein-export translocase membrane protein [K03075]
- secY (ACL_0107): preprotein translocase, SecY subunit [K03076]
- secA (ACL_0330): preprotein translocase, SecA subunit [K03070; EC 7.4.2.8]
- ftsY (ACL_0347): signal recognition particle GTPase [K03110]
- ffh (ACL_0349): signal recognition particle GTPase [K03106; EC 3.6.5.4]
- ACL_0231: transciptional regulator, XRE family [K20480]
